DTTP biosynthesis in Pseudomonas xionganensis

Class: Pyrimidine metabolism. Proteins placed by automatic annotation (unreviewed entries).

Member: thymidylate synthase (EC 2.1.1.45). Genes: thyA (GJV18_00585, A0A6I4KP52)
  dUMP + (6R)-5,10-methylene-5,6,7,8-tetrahydrofolate = 7,8-dihydrofolate + dTMP [RHEA:12104]
